Organism: Physcomitrium patens
Source: MapMan bin assignment (PLAZA 5.0)

Genes assigned to this bin (1):
- LOC112273311 (xanthine dehydrogenase 1)

MapMan bin: Redox homeostasis > controlled reactive oxygen generation > xanthine dehydrogenase
Identifier: 10.1.2
Parent bin: Redox homeostasis > controlled reactive oxygen generation
